Amino Acid Metabolism in Sphingobacterium paucimobilis HER1398
Subsystem of EMBL GEMs Sphingobacterium paucimobilis HER1398, a genome-scale metabolic model of Sphingobacterium paucimobilis HER1398. It holds 3 reactions and 2 genes.
The model file names no subsystems; reactions are grouped by the subsystem or pathway that their identifiers have in BiGG, VMH, KEGG or MetaCyc, so a group may be only a fragment of its pathway.

1. L-alanine dehydrogenase, EC 1.4.1.1
   L-Alanine + H2O + NAD+ -> H+ + NADH + Ammonium + Pyruvate  (cytosol)
   Genes: WP_021071134.1

2. Ornithine transacetylase, EC 2.3.1.35
   N2-Acetyl-L-ornithine + L-Glutamate <-> N-Acetyl-L-glutamate + Ornithine  (cytosol)
   Genes: WP_021069570.1

3. Phosphoserine:homoserine phosphotransferase
   L-Homoserine + O-Phospho-L-serine -> O-Phospho-L-homoserine + L-Serine  (cytosol)

Genes: WP_021071134.1, WP_021069570.1